L-threonine biosynthesis in Lentzea guizhouensis

Class: Amino-acid biosynthesis. Proteins placed by automatic annotation (unreviewed entries).

Sub-pathway: L-threonine from L-aspartate
Step 1 of 5: aspartate kinase (EC 2.7.2.4). Genes: BBK82_13225 (A0A1B2HGP8), BBK82_37150 (A0A1B2I066)
  L-aspartate + ATP = 4-phospho-L-aspartate + ADP [RHEA:23776]
Step 2 of 5: aspartate-semialdehyde dehydrogenase (EC 1.2.1.11). Genes: asd (BBK82_13220, A0A1B2HGP6)
  L-aspartate 4-semialdehyde + phosphate + NADP(+) = 4-phospho-L-aspartate + NADPH + H(+) [RHEA:24284]
Step 3 of 5: homoserine dehydrogenase (EC 1.1.1.3). Genes: BBK82_20550 (A0A1B2HK47)
  L-homoserine + NAD(+) = L-aspartate 4-semialdehyde + NADH + H(+) [RHEA:15757]
  L-homoserine + NADP(+) = L-aspartate 4-semialdehyde + NADPH + H(+) [RHEA:15761]
Step 4 of 5: homoserine kinase (EC 2.7.1.39). Genes: thrB (BBK82_20560, A0A1B2HK59)
  L-homoserine + ATP = O-phospho-L-homoserine + ADP + H(+) [RHEA:13985]
Step 5 of 5: threonine synthase (EC 4.2.3.1). Genes: BBK82_20555 (A0A1B2HK37)
  O-phospho-L-homoserine + H2O = L-threonine + phosphate [RHEA:10840]
